Folate Metabolism in Mesoplasma chauliocola ATCC 49578
Subsystem of EMBL GEMs Mesoplasma chauliocola ATCC 49578, a genome-scale metabolic model of Mesoplasma chauliocola ATCC 49578. It holds 5 reactions and 1 gene.
The model file names no subsystems; reactions are grouped by the subsystem or pathway that their identifiers have in BiGG, VMH, KEGG or MetaCyc, so a group may be only a fragment of its pathway.

1. Folate reductase, EC 1.5.1.3
   NADPH + Folate -> 7,8-Dihydrofolate + NADP+  (cytosol)

2. Formate-tetrahydrofolate ligase, EC 6.3.4.3
   ATP + Formate + 5,6,7,8-Tetrahydrofolate -> 10-Formyltetrahydrofolate + ADP + Phosphate  (cytosol)
   Genes: WP_027875699.1

3. Methenyltetrahydrofolate cyclohydrolase, EC 3.5.4.9
   H2O + 5,10-Methenyltetrahydrofolate <-> 10-Formyltetrahydrofolate + H+  (cytosol)
   Genes: WP_027875699.1

4. Methylenetetrahydrofolate dehydrogenase (NADP), EC 1.5.1.5
   5,10-Methylenetetrahydrofolate + NADP+ <-> 5,10-Methenyltetrahydrofolate + NADPH  (cytosol)
   Genes: WP_027875699.1

5. Methylenetetrahydrofolate dehydrogenase  NAD, EC 1.5.1.15
   5,10-Methylenetetrahydrofolate + NAD+ -> 5,10-Methenyltetrahydrofolate + NADH  (cytosol)
   Genes: WP_027875699.1